Organism: Escherichia coli O111:H- str. 11128
Category: Metabolite Pathway / Metabolic

Summary
The pathways of the metabolism of phenylalaline begins with the conversion of chorismate to prephenate through a P-protein (chorismate mutase:pheA). Prephenate then interacts with a hydrogen ion through the same previous enzyme resulting in a release of carbon dioxide, water and a phenolpyruvic acid. Three enzymes those enconde by tyrB, aspC and ilvE are involved in catalyzing the third step of these pathways, all three can contribute to the synthesis of phenylalanine: only tyrB and aspC contribute to biosynthesis of tyrosine. Phenolpyruvic acid can also be obtained from a reversivle reaction with ammonia, a reduced acceptor and a D-amino acid dehydrogenase, resulting in a water, an acceptor and a D-phenylalanine, which can be then transported into the periplasmic space by aromatic amino acid exporter. L-phenylalanine also interacts in two reversible reactions, one involved with oxygen through a catalase peroxidase resulting in a carbon dioxide and 2-phenylacetamide. The other reaction involved an interaction with oxygen through a phenylalanine aminotransferase resulting in a oxoglutaric acid and phenylpyruvic acid. L-phenylalanine can be imported into the cytoplasm through an aromatic amino acid:H+ symporter AroP. The compound can also be imported into the periplasmic space through a transporter: L-amino acid efflux transporter.

Reactions among these elements
1. L-Phenylalanine + Oxoglutaric acid <=> Phenylpyruvic acid + L-Glutamic acid; catalyst: Aspartate aminotransferase

Compounds and other labels in the diagram
2-Phenylacetamide; Chorismate;  D-phenylalanine; ferroheme b; L-Glutamic acid; L-Phenylalanine; Oxoglutaric acid; Phenylpyruvic acid; Prephenate; Pyridoxal 5'-phosphate

References
PMID 2254312, PMID 6396419, PMID 9205837, PMID 3521591, PMID 3907634, PMID 3308851, PMID 3045098, PMID 9278503, PMID 16738553, PMID 3897210, PMID 6378205, PMID 3897211, PMID 392469, PMID 3550695, PMID 7934939, PMID 8265357, PMID 7906689, PMID 8905232

Pathway: Phenylalanine Metabolism (SMP0441023)